One subsystem of EMBL GEMs Prevotella corporis DSM 18810 JCM 8529, a genome-scale metabolic model of Prevotella corporis DSM 18810 JCM 8529: 3 reactions and 2 genes.
The model file names no subsystems; reactions are grouped by the subsystem or pathway that their identifiers have in BiGG, VMH, KEGG or MetaCyc, so a group may be only a fragment of its pathway.

- 2-Oxoglutarate + CoA + H+ + Oxidized ferredoxin => CO2 + Succinyl-CoA + Reduced ferredoxin in the cytosol. 2-oxoglutarate synthase (rev) (EC 1.2.7.3), no gene assigned.
- ATP + Bicarbonate + Pyruvate => ADP + H+ + Oxaloacetate + Phosphate in the cytosol. Pyruvate carboxylase (EC 6.4.1.1), encoded by H515_RS0103880 [WP_025875768_1].
- NAD+ + Dihydrolipoamide => H+ + NADH + Lipoamide in the cytosol. Pyruvate dehydrogenase (dihydrolipoamide dehydrogenase) reversible (EC 1.8.1.4), encoded by lpdA [WP_025876280_1].

Subsystem: TCA cycle